One subsystem of AGORA2 Lactobacillus farciminis KCTC 3681 DSM 20184, a genome-scale metabolic model of Lactobacillus farciminis KCTC 3681 DSM 20184, version 2.01: 138 reactions and 17 genes.
Reactions are grouped by the subsystem they have in other AGORA2 strains.

- 14-methyl-hexa-decanoyl-ACP + CoA <=> acyl carrier protein + fa12coa,Anteiso-C17:0 CoA Anteisoheptadecanoyl-CoA in the cytoplasm. 14-methyl-hexa-decanoyl-ACP[acyl-carrier-protein] transferase (EC 2.3.1.180), encoded by FC68_RS05895. MetaNetX MNXR53361.
- 2-methylbutanoyl-CoA(4-) + acyl carrier protein <=> 2-methylbutanoyl-ACP,2-methylbutyryl-ACP + CoA in the cytoplasm. 2-methylbutanoyl-CoA[acyl-carrier-protein] transferase (EC 2.3.1.180), encoded by FC68_RS05895. MetaNetX MNXR53357.
- 12-methyl-tetra-decanoyl-ACP + CoA <=> acyl carrier protein + fa4coa,Anteiso-C15:0 CoA Anteisopentadecanoyl-CoA in the cytoplasm. 12-methyl-tetra-decanoyl-ACP[acyl-carrier-protein] transferase (EC 2.3.1.180), encoded by FC68_RS05895. MetaNetX MNXR53360.
- acyl carrier protein + isobutyryl-CoA(4-) <=> 2-methylpropionyl-ACP,isobutyryl-ACP + CoA in the cytoplasm. 2-methylpropionyl-CoA[acyl-carrier-protein] transferase (EC 2.3.1.180), encoded by FC68_RS05895. MetaNetX MNXR53359.
- 14-methyl-pentadecanoyl-ACP + CoA <=> acyl carrier protein + fa6coa,Iso-C16:0 CoA Isohexadecanoyl-CoA in the cytoplasm. 14-methyl-pentadecanoyl-ACP[acyl-carrier-protein] transferase (EC 2.3.1.180), encoded by FC68_RS05895. MetaNetX MNXR53365.
- 15-methyl-hexa-decanoyl-ACP + CoA <=> acyl carrier protein + fa11coa, Iso-C17:0 CoA Isoheptadecanoyl-CoA in the cytoplasm. 15-methyl-hexa-decanoyl-ACP[acyl-carrier-protein] transferase (EC 2.3.1.180), encoded by FC68_RS05895. MetaNetX MNXR53363.
- 13-methyl-tetra-decanoyl-ACP + CoA <=> acyl carrier protein + fa3coa,Iso-C15:0 CoA Isopentadecanoyl-CoA in the cytoplasm. 13-methyl-tetra-decanoyl-ACP[acyl-carrier-protein] transferase (EC 2.3.1.180), encoded by FC68_RS05895. MetaNetX MNXR53362.
- 12-methyl-tridecanoyl-ACP + CoA <=> acyl carrier protein + fa1coa,Iso-C14:0 CoA Isotetradecanoyl-CoA in the cytoplasm. 12-methyl-tridecanoyl-ACP[acyl-carrier-protein] transferase (EC 2.3.1.180), encoded by FC68_RS05895. MetaNetX MNXR53364.
- acyl carrier protein + Isovaleryl-CoA <=> 3-methylbutanoyl-ACP,isovaleryl-ACP + CoA in the cytoplasm. 3-methylbutanoyl-CoA[acyl-carrier-protein] transferase (EC 2.3.1.180), encoded by FC68_RS05895. MetaNetX MNXR53358.
- CoA + Palmitoyl-ACP (n-C16:0ACP) <=> acyl carrier protein + Palmitoyl-CoA (n-C16:0CoA) in the cytoplasm. hexadecanoyl-ACP[acyl-carrier-protein] transferase (EC 2.3.1.180), encoded by FC68_RS05895. MetaNetX MNXR78083.
- CoA + Octadecanoyl-ACP (n-C18:0ACP) <=> acyl carrier protein + Stearoyl-CoA (n-C18:0CoA) in the cytoplasm. stearyl-ACP[acyl-carrier-protein] transferase (EC 2.3.1.180), encoded by FC68_RS05895. MetaNetX MNXR53368.
- CoA + Myristoyl-ACP (n-C14:0ACP) <=> acyl carrier protein + Tetradecanoyl-CoA (n-C14:0CoA) in the cytoplasm. tetradecanoyl-ACP[acyl-carrier-protein] transferase (EC 2.3.1.180), encoded by FC68_RS05895. MetaNetX MNXR53366.
- 1-tetradecanoyl-sn-glycerol 3-phosphate + Tetradecanoyl-CoA (n-C14:0CoA) => CoA + 1,2-ditetradecanoyl-sn-glycerol 3-phosphate in the cytoplasm. myristoyl-1-acylglycerol-3-phosphate O-acyltransferase (EC 2.3.1.51), encoded by FC68_RS02290. MetaNetX MNXR94333.
- CTP + H+ + 1,2-ditetradecanoyl-sn-glycerol 3-phosphate => CDP-1,2-ditetradecanoylglycerol + Diphosphate in the cytoplasm. CDP-diacylglycerol synthetase (n-C14:0) (EC 2.7.7.41), encoded by FC68_RS02330. MetaNetX MNXR82152.
- CDP-1,2-ditetradecanoylglycerol + Glycerol 3-phosphate => CMP + H+ + Phosphatidylglycerophosphate (ditetradecanoyl, n-C14:0) in the cytoplasm. Phosphatidylglycerol synthase (n-C14:0) (EC 2.7.8.5), encoded by FC68_RS05685. MetaNetX MNXR69693.
- 1-octadecanoyl-sn-glycerol 3-phosphate + Stearoyl-CoA (n-C18:0CoA) => CoA + 1,2-dioctadecanoyl-sn-glycerol 3-phosphate in the cytoplasm. stearoyl-1-acylglycerol-3-phosphate O-acyltransferase (EC 2.3.1.51), encoded by FC68_RS02290. MetaNetX MNXR94334.
- CTP + H+ + 1,2-dioctadecanoyl-sn-glycerol 3-phosphate => CDP-1,2-dioctadecanoylglycerol + Diphosphate in the cytoplasm. CDP-diacylglycerol synthetase (n-C18:0) (EC 2.7.7.41), encoded by FC68_RS02330. MetaNetX MNXR82154.
- CDP-1,2-dioctadecanoylglycerol + Glycerol 3-phosphate => CMP + H+ + Phosphatidylglycerophosphate (dioctadecanoyl, n-C18:0) in the cytoplasm. Phosphatidylglycerol synthase (n-C18:0) (EC 2.7.8.5), encoded by FC68_RS05685. MetaNetX MNXR69698.
- H2O + Phosphatidylglycerophosphate (dioctadecanoyl, n-C18:0) => Phosphatidylglycerol (dioctadecanoyl, n-C18:0) + phosphate in the cytoplasm. phosphatidylglycerol phosphate phosphatase (n-C18:0) (EC 3.1.3.27), no gene assigned. MetaNetX MNXR69686.
- 2 Phosphatidylglycerol (dioctadecanoyl, n-C18:0) <=> cardiolipin (tetraoctadecanoyl, n-C18:0) + Glycerol in the cytoplasm. stearoyl-cardiolipin synthase (EC 2.7.8.-), encoded by FC68_RS03055. MetaNetX MNXR80555.
- 2 Phosphatidylglycerol (ditetradecanoyl, n-C14:0) <=> cardiolipin (tetratetradecanoyl, n-C14:0) + Glycerol in the cytoplasm. myristoyl-cardiolipin synthase (EC 2.7.8.-), encoded by FC68_RS03055. MetaNetX MNXR94338.
- 2 Phosphatidylglycerol (dihexadecanoyl, n-C16:0) <=> cardiolipin (tetrahexadecanoyl, n-C16:0) + Glycerol in the cytoplasm. palmitoyl-cardiolipin synthase (EC 2.7.8.-), encoded by FC68_RS03055. MetaNetX MNXR80553.
- 2 Phosphatidylglycerol (12-methyl-tetradecanoyl, anteiso-C15) <=> cardiolipin (12-methyl-tetradecanoyl, anteiso-C15) + Glycerol in the cytoplasm. anteisopentadecanoyl-cardiolipin synthase (EC 2.7.8.-), encoded by FC68_RS03055. MetaNetX MNXR80560.
- 2 Phosphatidylglycerol (14-methyl-hexadecanoyl, anteiso-C17) <=> cardiolipin (14-methyl-hexadecanoyl, anteiso-C17) + Glycerol in the cytoplasm. anteisoheptadecanoyl-cardiolipin synthase (EC 2.7.8.-), encoded by FC68_RS03055. MetaNetX MNXR80557.
- 2 Phosphatidylglycerol (12-methyltridecanoyl, iso-C14) <=> cardiolipin (12-methyl-tridecanoyl, iso-C14) + Glycerol in the cytoplasm. isotetradecanoyl-cardiolipin synthase (EC 2.7.8.-), encoded by FC68_RS03055. MetaNetX MNXR80558.
- 2 Phosphatidylglycerol (13-methyltetradecanoyl, iso-C15) <=> cardiolipin (13-methyl-tetradecanoyl, iso-C15) + Glycerol in the cytoplasm. isopentadecanoyl-cardiolipin synthase (EC 2.7.8.-), encoded by FC68_RS03055. MetaNetX MNXR80559.
- 2 Phosphatidylglycerol (14-methylpentadecanoyl, iso-C16) <=> cardiolipin (14-methyl-pentadecanoyl, iso-C16) + Glycerol in the cytoplasm. isohexadecanoyl-cardiolipin synthase (EC 2.7.8.-), encoded by FC68_RS03055. MetaNetX MNXR80561.
- 2 Phosphatidylglycerol (15-methyl-hexadecanoyl, iso-C17) <=> cardiolipin (15-methyl-hexadecanoyl, iso-C17) + Glycerol in the cytoplasm. isoheptadecanoyl-cardiolipin synthase (EC 2.7.8.-), encoded by FC68_RS03055. MetaNetX MNXR80556.
- ATP + Glycerol => ADP + Glycerol 3-phosphate + H+ in the cytoplasm. Glycerol Kinase (EC 2.7.1.30), encoded by FC68_RS05240 or FC68_RS07680 or FC68_RS05245. Rhea 21647; KEGG R00847; MetaNetX MNXR100348.
- Dodecanoyl-ACP (n-C12:0ACP) + Glycerol 3-phosphate => 1-acyl-sn-glycerol 3-phosphate(2-) + acyl carrier protein in the cytoplasm. glycerol-3-phosphate acyltransferase (C12:0) (EC 2.3.1.15), encoded by FC68_RS02135 and FC68_RS00465. MetaNetX MNXR55513.
- 1-acyl-sn-glycerol 3-phosphate(2-) + Dodecanoyl-ACP (n-C12:0ACP) => acyl carrier protein + 1,2-didodecanoyl-sn-glycerol 3-phosphate in the cytoplasm. 1-tetradecanoyl-sn-glycerol 3-phosphate O-acyltransferase (n-C12:0) (EC 2.3.1.51), encoded by FC68_RS02290. MetaNetX MNXR68311.
- CTP + H+ + 1,2-didodecanoyl-sn-glycerol 3-phosphate => CDP-1,2-didodecanoylglycerol + Diphosphate in the cytoplasm. CDP-diacylglycerol synthetase (n-C12:0) (EC 2.7.7.41), encoded by FC68_RS02330. MetaNetX MNXR68647.
- CDP-1,2-didodecanoylglycerol + Glycerol 3-phosphate => CMP + H+ + Phosphatidylglycerophosphate (didodecanoyl, n-C12:0) in the cytoplasm. Phosphatidylglycerol synthase (n-C12:0) (EC 2.7.8.5), encoded by FC68_RS05685. MetaNetX MNXR69692.
- 1-acyl-sn-glycerol 3-phosphate(2-) + H2O => laurate + Glycerol 3-phosphate + H+ in the cytoplasm. Lysophospholipase L1 (2-acylglycerophosphotidate, n-C12:0) (EC 3.1.1.5), encoded by FC68_RS08725. MetaNetX MNXR3269.
- Glycerol 3-phosphate + Myristoyl-ACP (n-C14:0ACP) => 1-tetradecanoyl-sn-glycerol 3-phosphate + acyl carrier protein in the cytoplasm. glycerol-3-phosphate acyltransferase (C14:0) (EC 2.3.1.15), encoded by FC68_RS00465 and FC68_RS02135. MetaNetX MNXR69065.
- 1-tetradecanoyl-sn-glycerol 3-phosphate + Myristoyl-ACP (n-C14:0ACP) => acyl carrier protein + 1,2-ditetradecanoyl-sn-glycerol 3-phosphate in the cytoplasm. 1-tetradecanoyl-sn-glycerol 3-phosphate O-acyltransferase (n-C14:0) (EC 2.3.1.51), encoded by FC68_RS02290. MetaNetX MNXR81582.
- 1-tetradecanoyl-sn-glycerol 3-phosphate + H2O => Glycerol 3-phosphate + H+ + tetradecanoate (n-C14:0) in the cytoplasm. Lysophospholipase L1 (2-acylglycerophosphotidate, n-C14:0) (EC 3.1.1.5), encoded by FC68_RS08725. MetaNetX MNXR3270.
- Glycerol 3-phosphate + cis-tetradec-7-enoyl-[acyl-carrier protein] (n-C14:1) => 1-tetradec-7-enoyl-sn-glycerol 3-phosphate + acyl carrier protein in the cytoplasm. glycerol-3-phosphate acyltransferase (C14:1) (EC 2.3.1.15), encoded by FC68_RS00465 and FC68_RS02135. MetaNetX MNXR69066.
- 1-tetradec-7-enoyl-sn-glycerol 3-phosphate + cis-tetradec-7-enoyl-[acyl-carrier protein] (n-C14:1) => acyl carrier protein + 1,2-ditetradec-7-enoyl-sn-glycerol 3-phosphate in the cytoplasm. 1-tetradec-7-enoyl-sn-glycerol 3-phosphate O-acyltransferase (n-C14:1) (EC 2.3.1.51), encoded by FC68_RS02290. MetaNetX MNXR68313.
- CTP + H+ + 1,2-ditetradec-7-enoyl-sn-glycerol 3-phosphate => CDP-1,2-ditetradec-7-enoylglycerol + Diphosphate in the cytoplasm. CDP-diacylglycerol synthetase (n-C14:1) (EC 2.7.7.41), encoded by FC68_RS02330. MetaNetX MNXR68649.
- CDP-1,2-ditetradec-7-enoylglycerol + Glycerol 3-phosphate => CMP + H+ + Phosphatidylglycerophosphate (ditetradec-7-enoyl, n-C14:1) in the cytoplasm. Phosphatidylglycerol synthase (n-C14:1) (EC 2.7.8.5), encoded by FC68_RS05685. MetaNetX MNXR69694.
- 1-tetradec-7-enoyl-sn-glycerol 3-phosphate + H2O => Glycerol 3-phosphate + H+ + tetradecenoate (n-C14:1) in the cytoplasm. Lysophospholipase L1 (2-acylglycerophosphotidate, n-C14:1) (EC 3.1.1.5), encoded by FC68_RS08725. MetaNetX MNXR69333.
- Glycerol 3-phosphate + Palmitoyl-ACP (n-C16:0ACP) => 1-hexadecanoyl-sn-glycerol 3-phosphate + acyl carrier protein in the cytoplasm. glycerol-3-phosphate acyltransferase (C16:0) (EC 2.3.1.15), encoded by FC68_RS02135 and FC68_RS00465. MetaNetX MNXR69067.
- 1-hexadecanoyl-sn-glycerol 3-phosphate + Palmitoyl-CoA (n-C16:0CoA) => CoA + 1,2-dihexadecanoyl-sn-glycerol 3-phosphate in the cytoplasm. palmitoyl-1-acylglycerol-3-phosphate O-acyltransferase (EC 2.3.1.51), encoded by FC68_RS02290. MetaNetX MNXR94332.
- CTP + H+ + 1,2-dihexadecanoyl-sn-glycerol 3-phosphate => CDP-1,2-dihexadecanoylglycerol + Diphosphate in the cytoplasm. CDP-diacylglycerol synthetase (n-C16:0) (EC 2.7.7.41), encoded by FC68_RS02330. MetaNetX MNXR82153.
- CDP-1,2-dihexadecanoylglycerol + Glycerol 3-phosphate => CMP + H+ + Phosphatidylglycerophosphate (dihexadecanoyl, n-C16:0) in the cytoplasm. Phosphatidylglycerol synthase (n-C16:0) (EC 2.7.8.5), encoded by FC68_RS05685. MetaNetX MNXR69695.
- 1-hexadecanoyl-sn-glycerol 3-phosphate + Palmitoyl-ACP (n-C16:0ACP) => acyl carrier protein + 1,2-dihexadecanoyl-sn-glycerol 3-phosphate in the cytoplasm. 1-hexadecanoyl-sn-glycerol 3-phosphate O-acyltransferase (n-C16:0) (EC 2.3.1.51), encoded by FC68_RS02290. MetaNetX MNXR81583.
- 1-hexadecanoyl-sn-glycerol 3-phosphate + H2O => Glycerol 3-phosphate + H+ + Hexadecanoate (n-C16:0) in the cytoplasm. Lysophospholipase L1 (2-acylglycerophosphotidate, n-C16:0) (EC 3.1.1.5), encoded by FC68_RS08725. MetaNetX MNXR69334.
- Glycerol 3-phosphate + cis-hexadec-9-enoyl-[acyl-carrier protein] (n-C16:1) => 1-hexadec-9-enoyl-sn-glycerol 3-phosphate + acyl carrier protein in the cytoplasm. glycerol-3-phosphate acyltransferase (C16:1) (EC 2.3.1.15), encoded by FC68_RS02135 and FC68_RS00465. MetaNetX MNXR82925.
- 1-hexadec-9-enoyl-sn-glycerol 3-phosphate + cis-hexadec-9-enoyl-[acyl-carrier protein] (n-C16:1) => acyl carrier protein + 1,2-dihexadec-9-enoyl-sn-glycerol 3-phosphate in the cytoplasm. 1-hexadec-7-enoyl-sn-glycerol 3-phosphate O-acyltransferase (n-C16:1) (EC 2.3.1.51), encoded by FC68_RS02290. MetaNetX MNXR81585.
- CTP + H+ + 1,2-dihexadec-9-enoyl-sn-glycerol 3-phosphate => CDP-1,2-dihexadec-9-enoylglycerol + Diphosphate in the cytoplasm. CDP-diacylglycerol synthetase (n-C16:1) (EC 2.7.7.41), encoded by FC68_RS02330. MetaNetX MNXR68652.
- CDP-1,2-dihexadec-9-enoylglycerol + Glycerol 3-phosphate => CMP + H+ + Phosphatidylglycerophosphate (dihexadec-9-enoyl, n-C16:1) in the cytoplasm. Phosphatidylglycerol synthase (n-C16:1) (EC 2.7.8.5), encoded by FC68_RS05685. MetaNetX MNXR69697.
- 1-hexadec-9-enoyl-sn-glycerol 3-phosphate + H2O => Glycerol 3-phosphate + H+ + Hexadecenoate (n-C16:1) in the cytoplasm. Lysophospholipase L1 (2-acylglycerophosphotidate, n-C16:1) (EC 3.1.1.5), encoded by FC68_RS08725. MetaNetX MNXR80380.
- Glycerol 3-phosphate + Octadecanoyl-ACP (n-C18:0ACP) => 1-octadecanoyl-sn-glycerol 3-phosphate + acyl carrier protein in the cytoplasm. glycerol-3-phosphate acyltransferase (C18:0) (EC 2.3.1.15), encoded by FC68_RS00465 and FC68_RS02135. MetaNetX MNXR82926.
- 1-octadecanoyl-sn-glycerol 3-phosphate + Octadecanoyl-ACP (n-C18:0ACP) => acyl carrier protein + 1,2-dioctadecanoyl-sn-glycerol 3-phosphate in the cytoplasm. 1-octadecanoyl-sn-glycerol 3-phosphate O-acyltransferase (n-C18:0) (EC 2.3.1.51), encoded by FC68_RS02290. MetaNetX MNXR81586.
- 1-octadecanoyl-sn-glycerol 3-phosphate + H2O => Glycerol 3-phosphate + H+ + octadecanoate (n-C18:0) in the cytoplasm. Lysophospholipase L1 (2-acylglycerophosphotidate, n-C18:0) (EC 3.1.1.5), encoded by FC68_RS08725. MetaNetX MNXR69336.
- Glycerol 3-phosphate + cis-octadec-11-enoyl-[acyl-carrier protein] (n-C18:1) => 1-octadec-11-enoyl-sn-glycerol 3-phosphate + acyl carrier protein in the cytoplasm. glycerol-3-phosphate acyltransferase (C18:1) (EC 2.3.1.15), encoded by FC68_RS00465 and FC68_RS02135. MetaNetX MNXR82928.
- 1-octadec-11-enoyl-sn-glycerol 3-phosphate + cis-octadec-11-enoyl-[acyl-carrier protein] (n-C18:1) => acyl carrier protein + 1,2-dioctadec-11-enoyl-sn-glycerol 3-phosphate in the cytoplasm. 1-octadec-7-enoyl-sn-glycerol 3-phosphate O-acyltransferase (n-C18:1) (EC 2.3.1.51), encoded by FC68_RS02290. MetaNetX MNXR81588.
- CTP + H+ + 1,2-dioctadec-11-enoyl-sn-glycerol 3-phosphate => CDP-1,2-dioctadec-11-enoylglycerol + Diphosphate in the cytoplasm. CDP-diacylglycerol synthetase (n-C18:1) (EC 2.7.7.41), encoded by FC68_RS02330. MetaNetX MNXR68654.
- CDP-1,2-dioctadec-11-enoylglycerol + Glycerol 3-phosphate => CMP + H+ + Phosphatidylglycerophosphate (dioctadec-11-enoyl, n-C18:1) in the cytoplasm. Phosphatidylglycerol synthase (n-C18:1) (EC 2.7.8.5), encoded by FC68_RS05685. MetaNetX MNXR69699.
- 1-octadec-11-enoyl-sn-glycerol 3-phosphate + H2O => Glycerol 3-phosphate + H+ + octadecenoate (n-C18:1) in the cytoplasm. Lysophospholipase L1 (2-acylglycerophosphotidate, n-C18:1) (EC 3.1.1.5), encoded by FC68_RS08725. MetaNetX MNXR69337.
- fa4coa,Anteiso-C15:0 CoA Anteisopentadecanoyl-CoA + Glycerol 3-phosphate + H+ => 1-anteisopentadecanoyl-sn-glycerol 3-phosphate (12-methyl-tetradecanoyl, anteiso-C15) + CoA in the cytoplasm. anteisopentadecanoyl-glycerol-3-phosphate O-acyltransferase (EC 2.3.1.15), encoded by FC68_RS02135 and FC68_RS00465. MetaNetX MNXR28666.
- 1-anteisopentadecanoyl-sn-glycerol 3-phosphate (12-methyl-tetradecanoyl, anteiso-C15) + fa4coa,Anteiso-C15:0 CoA Anteisopentadecanoyl-CoA => CoA + H+ + 1,2-dianteisopentadecanoyl-sn-glycerol 3-phosphate (12-methyl-tetradecanoyl, anteiso-C15) in the cytoplasm. anteisopentadecanoyl-1-acylglycerol-3-phosphate O-acyltransferase (EC 2.3.1.51), encoded by FC68_RS02290. MetaNetX MNXR28675.
- CTP + H+ + 1,2-dianteisopentadecanoyl-sn-glycerol 3-phosphate (12-methyl-tetradecanoyl, anteiso-C15) => CDP-1,2-dianteisopentadecanoylglycerol (12-methyl-tetradecanoyl, anteiso-C15) + Diphosphate in the cytoplasm. anteisopentadecanoyl-phosphatidate cytidylyltransferase (EC 2.7.7.41), encoded by FC68_RS02330. MetaNetX MNXR80505.
- CDP-1,2-dianteisopentadecanoylglycerol (12-methyl-tetradecanoyl, anteiso-C15) + Glycerol 3-phosphate => CMP + H+ + Phosphatidylglycerophosphate (12-methyl-tetradecanoyl, anteiso-C15) in the cytoplasm. anteisopentadecanoyl-CDPdiacylglycerolsn-glycerol-3-phosphate 3-phosphatidyltransferase (EC 2.7.8.5), encoded by FC68_RS05685. MetaNetX MNXR28720.
- fa12coa,Anteiso-C17:0 CoA Anteisoheptadecanoyl-CoA + Glycerol 3-phosphate => 1-anteisoheptadecanoyl-sn-glycerol 3-phosphate (14-methyl-hexadecanoyl, anteiso-C17) + CoA in the cytoplasm. anteisoheptadecanoyl-glycerol-3-phosphate O-acyltransferase (EC 2.3.1.15), encoded by FC68_RS02135 and FC68_RS00465. MetaNetX MNXR28663.
- 1-anteisoheptadecanoyl-sn-glycerol 3-phosphate (14-methyl-hexadecanoyl, anteiso-C17) + fa12coa,Anteiso-C17:0 CoA Anteisoheptadecanoyl-CoA => CoA + 1,2-dianteisoheptadecanoyl-sn-glycerol 3-phosphate (14-methyl-hexadecanoyl, anteiso-C17) in the cytoplasm. anteisoheptadecanoyl-1-acylglycerol-3-phosphate O-acyltransferase (EC 2.3.1.51), encoded by FC68_RS02290. MetaNetX MNXR28671.
- CTP + H+ + 1,2-dianteisoheptadecanoyl-sn-glycerol 3-phosphate (14-methyl-hexadecanoyl, anteiso-C17) => CDP-1,2-dianteisoheptadecanoylglycerol (14-methyl-hexadecanoyl, anteiso-C17) + Diphosphate in the cytoplasm. anteisoheptadecanoyl-phosphatidate cytidylyltransferase (EC 2.7.7.41), encoded by FC68_RS02330. MetaNetX MNXR80502.
- CDP-1,2-dianteisoheptadecanoylglycerol (14-methyl-hexadecanoyl, anteiso-C17) + Glycerol 3-phosphate => CMP + H+ + Phosphatidylglycerophosphate (14-methyl-hexadecanoyl, anteiso-C17) in the cytoplasm. anteisoheptadecanoyl-CDPdiacylglycerolsn-glycerol-3-phosphate 3-phosphatidyltransferase (EC 2.7.8.5), encoded by FC68_RS05685. MetaNetX MNXR28717.
- H2O + Phosphatidylglycerophosphate (14-methyl-hexadecanoyl, anteiso-C17) => Phosphatidylglycerol (14-methyl-hexadecanoyl, anteiso-C17) + phosphate in the cytoplasm. anteisoheptadecanoyl-Phosphatidylglycerophosphate phosphohydrolase (EC 3.1.3.27), no gene assigned. MetaNetX MNXR28723.
- CDP-1,2-dianteisoheptadecanoylglycerol (14-methyl-hexadecanoyl, anteiso-C17) + L-serine => CMP + H+ + Phosphatidylserine (14-methyl-hexadecanoyl, anteiso-C17) in the cytoplasm. anteisoheptadecanoyl-CDPdiacylglycerol-serine O-phosphatidyltransferase (EC 2.7.8.8), no gene assigned. MetaNetX MNXR28684.
- H+ + Phosphatidylserine (14-methyl-hexadecanoyl, anteiso-C17) => CO2 + Phosphatidylethanolamine (14-methyl-hexadecanoyl, anteiso-C17) in the cytoplasm. anteisoheptadecanoyl-phosphatidylserine decarboxylase (EC 4.1.1.65), no gene assigned. MetaNetX MNXR28690.
- Glycerol 3-phosphate + H+ + fa1coa,Iso-C14:0 CoA Isotetradecanoyl-CoA => 1-isotetradecanoyl-sn-glycerol 3-phosphate (12-methyl-tridecanoyl, iso-C14) + CoA in the cytoplasm. isotetradecanoyl-glycerol-3-phosphate O-acyltransferase (EC 2.3.1.15), encoded by FC68_RS02135 and FC68_RS00465. MetaNetX MNXR28664.
- 1-isotetradecanoyl-sn-glycerol 3-phosphate (12-methyl-tridecanoyl, iso-C14) + fa1coa,Iso-C14:0 CoA Isotetradecanoyl-CoA => CoA + H+ + 1,2-diisotetradecanoyl-sn-glycerol 3-phosphate (12-methyl-tridecanoyl, iso-C14) in the cytoplasm. isotetradecanoyl-1-acylglycerol-3-phosphate O-acyltransferase (EC 2.3.1.51), encoded by FC68_RS02290. MetaNetX MNXR28673.
- CTP + H+ + 1,2-diisotetradecanoyl-sn-glycerol 3-phosphate (12-methyl-tridecanoyl, iso-C14) => CDP-1,2-diisotetradecanoylglycerol (12-methyl-tridecanoyl, iso-C14) + Diphosphate in the cytoplasm. isotetradecanoyl-phosphatidate cytidylyltransferase (EC 2.7.7.41), encoded by FC68_RS02330. MetaNetX MNXR80503.
- CDP-1,2-diisotetradecanoylglycerol (12-methyl-tridecanoyl, iso-C14) + Glycerol 3-phosphate => CMP + H+ + Phosphatidylglycerophosphate (12-methyltridecanoyl, iso-C14) in the cytoplasm. isotetradecanoyl-CDPdiacylglycerolsn-glycerol-3-phosphate 3-phosphatidyltransferase (EC 2.7.8.5), encoded by FC68_RS05685. MetaNetX MNXR28718.
- Glycerol 3-phosphate + H+ + fa3coa,Iso-C15:0 CoA Isopentadecanoyl-CoA => 1-isopentadecanoyl-sn-glycerol 3-phosphate (13-methyl-tetradecanoyl, iso-C15) + CoA in the cytoplasm. isopentadecanoyl-glycerol-3-phosphate O-acyltransferase (EC 2.3.1.15), encoded by FC68_RS02135 and FC68_RS00465. MetaNetX MNXR28665.
- 1-isopentadecanoyl-sn-glycerol 3-phosphate (13-methyl-tetradecanoyl, iso-C15) + fa3coa,Iso-C15:0 CoA Isopentadecanoyl-CoA => CoA + H+ + 1,2-diisopentadecanoyl-sn-glycerol 3-phosphate (13-methyl-tetradecanoyl, iso-C15) in the cytoplasm. isopentadecanoyl-1-acylglycerol-3-phosphate O-acyltransferase (EC 2.3.1.51), encoded by FC68_RS02290. MetaNetX MNXR28674.
- CTP + H+ + 1,2-diisopentadecanoyl-sn-glycerol 3-phosphate (13-methyl-tetradecanoyl, iso-C15) => CDP-1,2-diisopentadecanoylglycerol (13-methyl-tetradecanoyl, iso-C15) + Diphosphate in the cytoplasm. isopentadecanoyl-phosphatidate cytidylyltransferase (EC 2.7.7.41), encoded by FC68_RS02330. MetaNetX MNXR80504.
- CDP-1,2-diisopentadecanoylglycerol (13-methyl-tetradecanoyl, iso-C15) + Glycerol 3-phosphate => CMP + H+ + Phosphatidylglycerophosphate (13-methyltetradecanoyl, iso-C15) in the cytoplasm. isopentadecanoyl-CDPdiacylglycerolsn-glycerol-3-phosphate 3-phosphatidyltransferase (EC 2.7.8.5), encoded by FC68_RS05685. MetaNetX MNXR28719.
- Glycerol 3-phosphate + H+ + fa6coa,Iso-C16:0 CoA Isohexadecanoyl-CoA => 1-isohexadecanoyl-sn-glycerol 3-phosphate (14-methyl-pentadecanoyl, iso-C16) + CoA in the cytoplasm. isohexadecanoyl-glycerol-3-phosphate O-acyltransferase (EC 2.3.1.15), encoded by FC68_RS00465 and FC68_RS02135. MetaNetX MNXR28667.
- 1-isohexadecanoyl-sn-glycerol 3-phosphate (14-methyl-pentadecanoyl, iso-C16) + fa6coa,Iso-C16:0 CoA Isohexadecanoyl-CoA => CoA + H+ + 1,2-diisohexadecanoyl-sn-glycerol 3-phosphate (14-methyl-pentadecanoyl, iso-C16) in the cytoplasm. isohexadecanoyl-1-acylglycerol-3-phosphate O-acyltransferase (EC 2.3.1.51), encoded by FC68_RS02290. MetaNetX MNXR28676.
- CTP + H+ + 1,2-diisohexadecanoyl-sn-glycerol 3-phosphate (14-methyl-pentadecanoyl, iso-C16) => CDP-1,2-diisohexadecanoylglycerol (14-methyl-pentadecanoyl, iso-C16) + Diphosphate in the cytoplasm. isohexadecanoyl-phosphatidate cytidylyltransferase (EC 2.7.7.41), encoded by FC68_RS02330. MetaNetX MNXR80506.
- CDP-1,2-diisohexadecanoylglycerol (14-methyl-pentadecanoyl, iso-C16) + Glycerol 3-phosphate => CMP + H+ + Phosphatidylglycerophosphate (14-methylpentadecanoyl, iso-C16) in the cytoplasm. isohexadecanoyl-CDPdiacylglycerolsn-glycerol-3-phosphate 3-phosphatidyltransferase (EC 2.7.8.5), encoded by FC68_RS05685. MetaNetX MNXR28721.
- Glycerol 3-phosphate + fa11coa, Iso-C17:0 CoA Isoheptadecanoyl-CoA => 1-isoheptadecanoyl-sn-glycerol 3-phosphate (15-methyl-hexadecanoyl, iso-C17) + CoA in the cytoplasm. isoheptadecanoyl-glycerol-3-phosphate O-acyltransferase (EC 2.3.1.15), encoded by FC68_RS00465 and FC68_RS02135. MetaNetX MNXR28662.
- 1-isoheptadecanoyl-sn-glycerol 3-phosphate (15-methyl-hexadecanoyl, iso-C17) + fa11coa, Iso-C17:0 CoA Isoheptadecanoyl-CoA => CoA + 1,2-diisoheptadecanoyl-sn-glycerol 3-phosphate (15-methyl-hexadecanoyl, iso-C17) in the cytoplasm. isoheptadecanoyl-1-acylglycerol-3-phosphate O-acyltransferase (EC 2.3.1.51), encoded by FC68_RS02290. MetaNetX MNXR28672.
- CTP + H+ + 1,2-diisoheptadecanoyl-sn-glycerol 3-phosphate (15-methyl-hexadecanoyl, iso-C17) => CDP-1,2-diisoheptadecanoylglycerol (15-methyl-hexadecanoyl, iso-C17) + Diphosphate in the cytoplasm. isoheptadecanoyl-phosphatidate cytidylyltransferase (EC 2.7.7.41), encoded by FC68_RS02330. MetaNetX MNXR80501.
- CDP-1,2-diisoheptadecanoylglycerol (15-methyl-hexadecanoyl, iso-C17) + Glycerol 3-phosphate => CMP + H+ + Phosphatidylglycerophosphate (15-methyl-hexadecanoyl, iso-C17) in the cytoplasm. isoheptadecanoyl-CDPdiacylglycerolsn-glycerol-3-phosphate 3-phosphatidyltransferase (EC 2.7.8.5), encoded by FC68_RS05685. MetaNetX MNXR28716.
- H2O + Phosphatidylglycerophosphate (15-methyl-hexadecanoyl, iso-C17) => Phosphatidylglycerol (15-methyl-hexadecanoyl, iso-C17) + phosphate in the cytoplasm. isoheptadecanoyl-Phosphatidylglycerophosphate phosphohydrolase (EC 3.1.3.27), no gene assigned. MetaNetX MNXR28722.
- CDP-1,2-diisoheptadecanoylglycerol (15-methyl-hexadecanoyl, iso-C17) + L-serine => CMP + H+ + Phosphatidylserine (15-methyl-hexadecanoyl, iso-C17) in the cytoplasm. isoheptadecanoyl-CDPdiacylglycerol-serine O-phosphatidyltransferase (EC 2.7.8.8), no gene assigned. MetaNetX MNXR28683.
- H+ + Phosphatidylserine (15-methyl-hexadecanoyl, iso-C17) => CO2 + Phosphatidylethanolamine (15-methyl-hexadecanoyl, iso-C17) in the cytoplasm. isoheptadecanoyl-phosphatidylserine decarboxylase (EC 4.1.1.65), no gene assigned. MetaNetX MNXR28689.
- CTP + Glycerol 3-phosphate + H+ => CDPglycerol + Diphosphate in the cytoplasm. glycerol-3-phosphate cytidylyltransferase (EC 2.7.7.39), no gene assigned. MetaNetX MNXR99874.
- Glycerol 3-phosphate + Ubiquinone-8 => Dihydroxyacetone phosphate + Ubiquinol-8 in the cytoplasm. glycerol-3-phosphate dehydrogenase (ubiquinone-8) (EC 1.1.99.5), encoded by FC68_RS01945. MetaNetX MNXR69074.
- Glycerol 3-phosphate + Menaquinone 8 => Dihydroxyacetone phosphate + Menaquinol 8 in the cytoplasm. glycerol-3-phosphate dehydrogenase (menaquinone-8) (EC 1.1.99.5), encoded by FC68_RS01945. MetaNetX MNXR26706.
- 2-Demethylmenaquinone 8 + Glycerol 3-phosphate => 2-Demethylmenaquinol 8 + Dihydroxyacetone phosphate in the cytoplasm. glycerol-3-phosphate dehydrogenase (demethylmenaquinone-8) (EC 1.1.99.5), encoded by FC68_RS01945. MetaNetX MNXR69075.
- FAD + Glycerol 3-phosphate => Dihydroxyacetone phosphate + FADH2 in the cytoplasm. glycerol 3 phosphate dehydrogenase FAD (EC 1.1.5.3), encoded by FC68_RS01945. MetaNetX MNXR82937.
- Glycerol 3-phosphate + O2 => Dihydroxyacetone phosphate + Hydrogen peroxide in the cytoplasm. glycerol 3 phosphate oxidase (EC 1.1.3.21), encoded by FC68_RS07685. MetaNetX MNXR14674.
- CDP-1,2-dioctadecanoylglycerol + L-serine => CMP + H+ + phosphatidylserine (dioctadecanoyl, n-C18:0) in the cytoplasm. Phosphatidylserine syntase (n-C18:0) (EC 2.7.8.8), no gene assigned. MetaNetX MNXR69817.
- H+ + phosphatidylserine (dioctadecanoyl, n-C18:0) => CO2 + phosphatidylethanolamine (dioctadecanoyl, n-C18:0) in the cytoplasm. Phosphatidylserine decarboxylase (n-C18:0) (EC 4.1.1.65), no gene assigned. MetaNetX MNXR69806.
- Acetyl-CoA + H2O + 2,3,4,5-Tetrahydrodipicolinate <=> N Acetyl L 2 amino 6 oxopimelate + CoA in the cytoplasm. apolipoprotein N acyl transferase (EC 2.3.1.-), encoded by FC68_RS04160. MetaNetX MNXR7835.
- sn-Glycero-3-phosphocholine + H2O => Choline + Glycerol 3-phosphate + H+ in the cytoplasm. Glycerophosphodiester Phosphodiesterase (Glycerophosphocholine) (EC 3.1.4.2, 3.1.4.46), encoded by FC68_RS10380 or FC68_RS03160 or FC68_RS07805. Rhea 16064; KEGG R01030; MetaNetX MNXR100410.
- 1-Acyl-sn-glycero-3-phosphoethanolamine (n-C12:0) + H2O => laurate + sn-Glycero-3-phosphoethanolamine + H+ in the cytoplasm. Lysophospholipase L1 (2-acylglycerophosphoethanolamine, n-C12:0) (EC 3.1.1.5), encoded by FC68_RS08725. MetaNetX MNXR94194.
- sn-Glycero-3-phosphoethanolamine + H2O => Ethanolamine + Glycerol 3-phosphate + H+ in the cytoplasm. Glycerophosphodiester phosphodiesterase (Glycerophosphoethanolamine) (EC 3.1.4.46), encoded by FC68_RS03160 or FC68_RS07805 or FC68_RS10380. MetaNetX MNXR2803.
- 1-Acyl-sn-glycero-3-phosphoethanolamine (n-C14:0) + H2O => sn-Glycero-3-phosphoethanolamine + H+ + tetradecanoate (n-C14:0) in the cytoplasm. Lysophospholipase L1 (2-acylglycerophosphoethanolamine, n-C14:0) (EC 3.1.1.5), encoded by FC68_RS08725. MetaNetX MNXR3277.
- 1-Acyl-sn-glycero-3-phosphoethanolamine (n-C14:1) + H2O => sn-Glycero-3-phosphoethanolamine + H+ + tetradecenoate (n-C14:1) in the cytoplasm. Lysophospholipase L1 (2-acylglycerophosphoethanolamine, n-C14:1) (EC 3.1.1.5), encoded by FC68_RS08725. MetaNetX MNXR94195.
- 1-Acyl-sn-glycero-3-phosphoethanolamine (n-C16:0) + H2O => sn-Glycero-3-phosphoethanolamine + H+ + Hexadecanoate (n-C16:0) in the cytoplasm. Lysophospholipase L1 (2-acylglycerophosphoethanolamine, n-C16:0) (EC 3.1.1.5), encoded by FC68_RS08725. MetaNetX MNXR3279.
- 1-Acyl-sn-glycero-3-phosphoethanolamine (n-C16:1) + H2O => sn-Glycero-3-phosphoethanolamine + H+ + Hexadecenoate (n-C16:1) in the cytoplasm. Lysophospholipase L1 (2-acylglycerophosphoethanolamine, n-C16:1) (EC 3.1.1.5), encoded by FC68_RS08725. MetaNetX MNXR94196.
- 1-Acyl-sn-glycero-3-phosphoethanolamine (n-C18:0) + H2O => sn-Glycero-3-phosphoethanolamine + H+ + octadecanoate (n-C18:0) in the cytoplasm. Lysophospholipase L1 (2-acylglycerophosphoethanolamine, n-C18:0) (EC 3.1.1.5), encoded by FC68_RS08725. MetaNetX MNXR80382.
- 1-Acyl-sn-glycero-3-phosphoethanolamine (n-C18:1) + H2O => sn-Glycero-3-phosphoethanolamine + H+ + octadecenoate (n-C18:1) in the cytoplasm. Lysophospholipase L1 (2-acylglycerophosphoethanolamine, n-C18:1) (EC 3.1.1.5), encoded by FC68_RS08725. MetaNetX MNXR80383.
- 1-Acyl-sn-glycero-3-phosphoglycerol (n-C12:0) + H2O => laurate + Glycerophosphoglycerol + H+ in the cytoplasm. Lysophospholipase L1 (2-acylglycerophosphoglycerol, n-C12:0) (EC 3.1.1.5), encoded by FC68_RS08725. MetaNetX MNXR94197.
- Glycerophosphoglycerol + H2O => Glycerol 3-phosphate + Glycerol + H+ in the cytoplasm. Glycerophosphodiester phosphodiesterase (Glycerophosphoglycerol) (EC 3.1.4.46), encoded by FC68_RS07805 or FC68_RS03160 or FC68_RS10380. MetaNetX MNXR69183.
- 1-Acyl-sn-glycero-3-phosphoglycerol (n-C14:0) + H2O => Glycerophosphoglycerol + H+ + tetradecanoate (n-C14:0) in the cytoplasm. Lysophospholipase L1 (2-acylglycerophosphoglycerol, n-C14:0) (EC 3.1.1.5), encoded by FC68_RS08725. MetaNetX MNXR94198.
- 1-Acyl-sn-glycero-3-phosphoglycerol (n-C14:1) + H2O => Glycerophosphoglycerol + H+ + tetradecenoate (n-C14:1) in the cytoplasm. Lysophospholipase L1 (2-acylglycerophosphoglycerol, n-C14:1) (EC 3.1.1.5), encoded by FC68_RS08725. MetaNetX MNXR94199.
- 1-Acyl-sn-glycero-3-phosphoglycerol (n-C16:0) + H2O => Glycerophosphoglycerol + H+ + Hexadecanoate (n-C16:0) in the cytoplasm. Lysophospholipase L1 (2-acylglycerophosphoglycerol, n-C16:0) (EC 3.1.1.5), encoded by FC68_RS08725. MetaNetX MNXR94200.
- 1-Acyl-sn-glycero-3-phosphoglycerol (n-C16:1) + H2O => Glycerophosphoglycerol + H+ + Hexadecenoate (n-C16:1) in the cytoplasm. Lysophospholipase L1 (2-acylglycerophosphoglycerol, n-C16:1) (EC 3.1.1.5), encoded by FC68_RS08725. MetaNetX MNXR94201.
- 1-Acyl-sn-glycero-3-phosphoglycerol (n-C18:0) + H2O => Glycerophosphoglycerol + H+ + octadecanoate (n-C18:0) in the cytoplasm. Lysophospholipase L1 (2-acylglycerophosphoglycerol, n-C18:0) (EC 3.1.1.5), encoded by FC68_RS08725. MetaNetX MNXR94202.
- 1-Acyl-sn-glycero-3-phosphoglycerol (n-C18:1) + H2O => Glycerophosphoglycerol + H+ + octadecenoate (n-C18:1) in the cytoplasm. Lysophospholipase L1 (2-acylglycerophosphoglycerol, n-C18:1) (EC 3.1.1.5), encoded by FC68_RS08725. MetaNetX MNXR69346.
- 2-dodecanoyl-sn-glycerol 3-phosphate + H2O => laurate + Glycerol 3-phosphate + 2 H+ in the cytoplasm. Lysophospholipase L2 (2-acylglycerophosphotidate, n-C12:0) (EC 3.1.1.5), encoded by FC68_RS08725. MetaNetX MNXR69347.
- 2-tetradecanoyl-sn-glycerol 3-phosphate + H2O => Glycerol 3-phosphate + 2 H+ + tetradecanoate (n-C14:0) in the cytoplasm. Lysophospholipase L2 (2-acylglycerophosphotidate, n-C14:0) (EC 3.1.1.5), encoded by FC68_RS08725. MetaNetX MNXR69348.
- 2-tetradec-7-enoyl-sn-glycerol 3-phosphate + H2O => Glycerol 3-phosphate + 2 H+ + tetradecenoate (n-C14:1) in the cytoplasm. Lysophospholipase L2 (2-acylglycerophosphotidate, n-C14:1) (EC 3.1.1.5), encoded by FC68_RS08725. MetaNetX MNXR69349.
- 2-hexadecanoyl-sn-glycerol 3-phosphate + H2O => Glycerol 3-phosphate + 2 H+ + Hexadecanoate (n-C16:0) in the cytoplasm. Lysophospholipase L2 (2-acylglycerophosphotidate, n-C16:0) (EC 3.1.1.5), encoded by FC68_RS08725. MetaNetX MNXR83224.
- 2-hexadec-9-enoyl-sn-glycerol 3-phosphate + H2O => Glycerol 3-phosphate + 2 H+ + Hexadecenoate (n-C16:1) in the cytoplasm. Lysophospholipase L2 (2-acylglycerophosphotidate, n-C16:1) (EC 3.1.1.5), encoded by FC68_RS08725. MetaNetX MNXR80385.
- 2-octadecanoyl-sn-glycerol 3-phosphate + H2O => Glycerol 3-phosphate + 2 H+ + octadecanoate (n-C18:0) in the cytoplasm. Lysophospholipase L2 (2-acylglycerophosphotidate, n-C18:0) (EC 3.1.1.5), encoded by FC68_RS08725. MetaNetX MNXR83225.
- 2-octadec-11-enoyl-sn-glycerol 3-phosphate + H2O => Glycerol 3-phosphate + 2 H+ + octadecenoate (n-C18:1) in the cytoplasm. Lysophospholipase L2 (2-acylglycerophosphotidate, n-C18:1) (EC 3.1.1.5), encoded by FC68_RS08725. MetaNetX MNXR69352.
- 2-Acyl-sn-glycero-3-phosphoethanolamine (n-C12:0) + H2O => laurate + sn-Glycero-3-phosphoethanolamine + H+ in the cytoplasm. Lysophospholipase L2 (2-acylglycerophosphoethanolamine, n-C12:0) (EC 3.1.1.5), encoded by FC68_RS08725. MetaNetX MNXR94217.
- 2-Acyl-sn-glycero-3-phosphoethanolamine (n-C14:0) + H2O => sn-Glycero-3-phosphoethanolamine + H+ + tetradecanoate (n-C14:0) in the cytoplasm. Lysophospholipase L2 (2-acylglycerophosphoethanolamine, n-C14:0) (EC 3.1.1.5), encoded by FC68_RS08725. MetaNetX MNXR3312.
- 2-Acyl-sn-glycero-3-phosphoethanolamine (n-C14:1) + H2O => sn-Glycero-3-phosphoethanolamine + H+ + tetradecenoate (n-C14:1) in the cytoplasm. Lysophospholipase L2 (2-acylglycerophosphoethanolamine, n-C14:1) (EC 3.1.1.5), encoded by FC68_RS08725. MetaNetX MNXR94218.
- 2-Acyl-sn-glycero-3-phosphoethanolamine (n-C16:0) + H2O => sn-Glycero-3-phosphoethanolamine + H+ + Hexadecanoate (n-C16:0) in the cytoplasm. Lysophospholipase L2 (2-acylglycerophosphoethanolamine, n-C16:0) (EC 3.1.1.5), encoded by FC68_RS08725. MetaNetX MNXR69370.
- 2-Acyl-sn-glycero-3-phosphoethanolamine (n-C16:1) + H2O => sn-Glycero-3-phosphoethanolamine + H+ + Hexadecenoate (n-C16:1) in the cytoplasm. Lysophospholipase L2 (2-acylglycerophosphoethanolamine, n-C16:1) (EC 3.1.1.5), encoded by FC68_RS08725. MetaNetX MNXR94219.
- 2-Acyl-sn-glycero-3-phosphoethanolamine (n-C18:0) + H2O => sn-Glycero-3-phosphoethanolamine + H+ + octadecanoate (n-C18:0) in the cytoplasm. Lysophospholipase L2 (2-acylglycerophosphoethanolamine, n-C18:0) (EC 3.1.1.5), encoded by FC68_RS08725. MetaNetX MNXR69371.
- 2-Acyl-sn-glycero-3-phosphoethanolamine (n-C18:1) + H2O => sn-Glycero-3-phosphoethanolamine + H+ + octadecenoate (n-C18:1) in the cytoplasm. Lysophospholipase L2 (2-acylglycerophosphoethanolamine, n-C18:1) (EC 3.1.1.5), encoded by FC68_RS08725. MetaNetX MNXR94220.
- 2-Acyl-sn-glycero-3-phosphoglycerol (n-C12:0) + H2O => laurate + Glycerophosphoglycerol + H+ in the cytoplasm. Lysophospholipase L2 (2-acylglycerophosphoglycerol, n-C12:0) (EC 3.1.1.5), encoded by FC68_RS08725. MetaNetX MNXR94221.
- 2-Acyl-sn-glycero-3-phosphoglycerol (n-C14:0) + H2O => Glycerophosphoglycerol + H+ + tetradecanoate (n-C14:0) in the cytoplasm. Lysophospholipase L2 (2-acylglycerophosphoglycerol, n-C14:0) (EC 3.1.1.5), encoded by FC68_RS08725. MetaNetX MNXR94222.
- 2-Acyl-sn-glycero-3-phosphoglycerol (n-C14:1) + H2O => Glycerophosphoglycerol + H+ + tetradecenoate (n-C14:1) in the cytoplasm. Lysophospholipase L2 (2-acylglycerophosphoglycerol, n-C14:1) (EC 3.1.1.5), encoded by FC68_RS08725. MetaNetX MNXR94223.
- 2-Acyl-sn-glycero-3-phosphoglycerol (n-C16:0) + H2O => Glycerophosphoglycerol + H+ + Hexadecanoate (n-C16:0) in the cytoplasm. Lysophospholipase L2 (2-acylglycerophosphoglycerol, n-C16:0) (EC 3.1.1.5), encoded by FC68_RS08725. MetaNetX MNXR94224.
- 2-Acyl-sn-glycero-3-phosphoglycerol (n-C16:1) + H2O => Glycerophosphoglycerol + H+ + Hexadecenoate (n-C16:1) in the cytoplasm. Lysophospholipase L2 (2-acylglycerophosphoglycerol, n-C16:1) (EC 3.1.1.5), encoded by FC68_RS08725. MetaNetX MNXR94225.
- 2-Acyl-sn-glycero-3-phosphoglycerol (n-C18:0) + H2O => Glycerophosphoglycerol + H+ + octadecanoate (n-C18:0) in the cytoplasm. Lysophospholipase L2 (2-acylglycerophosphoglycerol, n-C18:0) (EC 3.1.1.5), encoded by FC68_RS08725. MetaNetX MNXR94226.
- 2-Acyl-sn-glycero-3-phosphoglycerol (n-C18:1) + H2O => Glycerophosphoglycerol + H+ + octadecenoate (n-C18:1) in the cytoplasm. Lysophospholipase L2 (2-acylglycerophosphoglycerol, n-C18:1) (EC 3.1.1.5), encoded by FC68_RS08725. MetaNetX MNXR94227.

Subsystem: Glycerophospholipid metabolism